# Longevity regulating pathway - Ailuropoda melanoleuca (giant panda)
KEGG pathway aml04211
Organism: Ailuropoda melanoleuca (giant panda) (Eukaryotes > Animals > Mammals > Carnivora)
Genes are placed on KEGG's reference pathway by orthology. The organism may not use every step.
Class: Organismal Systems > Aging

[Interactions and regulation (reference wiring, genes placed by orthology)]
  KL inhibits INSR and IRS1 group (IRS1, IRS2, IRS4, 100467269 [IRS3]).
  INSR activates IRS1 group.
  IRS1 group activates PIK3CB group (PIK3CB, PIK3CG, PIK3CA, PIK3CD, PIK3R3, PIK3R2, PIK3R5, PIK3R1).
  PIK3CB group activates Phosphatidylinositol-3,4,5-trisphosphate.
  Phosphatidylinositol-3,4,5-trisphosphate activates AKT1/AKT2/AKT3.
  AKT1/AKT2/AKT3 activates ADCY1 group (ADCY1, ADCY2, ADCY3, ADCY4, ADCY5, ADCY6, ADCY7, ADCY8, ADCY9).
  AKT1/AKT2/AKT3 activates MTOR/RPTOR/AKT1S1 by phosphorylation.
  AKT1/AKT2/AKT3 inhibits the complex of TSC2 + TSC1.
  AKT1/AKT2/AKT3 inhibits FOXO1/FOXO3 by phosphorylation.
  ADCY1 group activates 3',5'-Cyclic AMP.
  3',5'-Cyclic AMP activates PRKX/PRKACA/PRKACB.
  PRKX/PRKACA/PRKACB inhibits FOXO1/FOXO3 by phosphorylation.
  PRKX/PRKACA/PRKACB induces expression of EHMT1/EHMT2.
  FOXO1/FOXO3 induces expression of SOD2, CAT and ATG5.
  The complex of TSC2 + TSC1 inhibits RHEB.
  RHEB activates MTOR/RPTOR/AKT1S1.
  MTOR/RPTOR/AKT1S1 activates RPS6KB2/RPS6KB1 by phosphorylation.
  MTOR/RPTOR/AKT1S1 inhibits the complex of ULK1 + RB1CC1 + ATG13 + ATG101/117798143 [ATG101] and EIF4EBP1 by phosphorylation.
  EIF4EBP1 inhibits EIF4E1B/EIF4E/EIF4E2.
  INS activates INSR.
  IGF1 activates IGF1R.
  IGF1R activates HRAS/KRAS/NRAS.
  HRAS/KRAS/NRAS activates PIK3CB group.
  KL inhibits IGF1R.
  Sirolimus activates MTOR/RPTOR/AKT1S1.
  ADIPOQ activates ADIPOR2/ADIPOR1.
  ADIPOR2/ADIPOR1 activates APPL1.
  APPL1 activates Calcium cation.
  Calcium cation activates CAMKK2.
  CAMKK2 activates PRKAA1 group (PRKAA1, PRKAA2, PRKAB1, PRKAB2, PRKAG3, PRKAG1, PRKAG2) and CAMK4 by phosphorylation.
  PRKAA1 group activates the complex of TSC2 + TSC1 by phosphorylation.
  PRKAA1 group activates NAD+.
  PRKAA1 group inhibits MTOR/RPTOR/AKT1S1.
  PRKAA1 group activates FOXO1/FOXO3.
  NAD+ activates SIRT1.
  SIRT1 activates PPARGC1A and FOXO1/FOXO3.
  SIRT1 inhibits BAX, TP53, NFKB1/RELA and PPARG.
  CAMK4 indirectly induces expression of PPARGC1A.
  Metformin indirectly activates PRKAA1 group.
  Metformin indirectly inhibits MTOR/RPTOR/AKT1S1.
  AMP indirectly activates STK11.
  STK11 activates PRKAA1 group by phosphorylation.
  TP53 induces expression of SESN2/SESN3/SESN1.
  SESN2/SESN3/SESN1 activates PRKAA1 group.
  Resveratrol indirectly activates SIRT1.

[Genes]
  PIK3CB (100463775): phosphatidylinositol-4,5-bisphosphate 3-kinase, catalytic subunit beta [K00922; EC 2.7.1.153]
  PIK3CG (100470322): phosphatidylinositol-4 [K00922; EC 2.7.1.153]
  PIK3CA (100479294): phosphatidylinositol-4 [K00922; EC 2.7.1.153]
  PIK3CD (100479580): phosphatidylinositol-4 [K00922; EC 2.7.1.153]
  BAX (100471095): apoptosis regulator BAX-like [K02159]
  NFKB1 (100467906): nuclear factor NF-kappa-B p105 subunit [K02580]
  PIK3R3 (100467916): phosphatidylinositol 3-kinase regulatory subunit gamma-like [K02649]
  PIK3R2 (100475291): phosphatidylinositol 3-kinase regulatory subunit beta-like [K02649]
  PIK3R5 (100477067): phosphoinositide 3-kinase regulatory subunit 5-like [K02649]
  PIK3R1 (100483828): phosphatidylinositol 3-kinase regulatory subunit alpha-like [K02649]
  HRAS (100473836): GTPase HRas-like [K02833]
  EIF4E1B (100463829): eukaryotic translation initiation factor 4E type 1B-like [K03259]
  EIF4E (100465592): eukaryotic translation initiation factor 4E-like [K03259]
  EIF4E2 (100483338): eukaryotic translation initiation factor 4E type 2-like [K03259]
  CAT (100473949): catalase-like [K03781; EC 1.11.1.6]
  PRKX (100467490): serine/threonine-protein kinase PRKX-like [K04345; EC 2.7.11.11]
  PRKACA (100468252): cAMP-dependent protein kinase catalytic subunit alpha-like [K04345; EC 2.7.11.11]
  PRKACB (100469628): cAMP-dependent protein kinase catalytic subunit beta-like [K04345; EC 2.7.11.11]
  ATF4 (100476284): cyclic AMP-dependent transcription factor ATF-4-like [K04374]
  ATF2 (100474135): activating transcription factor 2 [K04450]
  TP53 (100468516): cellular tumor antigen p53-like [K04451]
  AKT1 (100465793): RAC-alpha serine/threonine-protein kinase-like [K04456; EC 2.7.11.1]
  AKT2 (100468763): v-akt murine thymoma viral oncogene homolog 2 [K04456; EC 2.7.11.1]
  AKT3 (100480414): v-akt murine thymoma viral oncogene homolog 3 (protein kinase B, gamma) [K04456; EC 2.7.11.1]
  INS (100483432): insulin-like [K04526]
  INSR (100473956): insulin receptor [K04527; EC 2.7.10.1]
  SOD2 (100479008): superoxide dismutase [Mn] [K04564; EC 1.15.1.1]
  RPS6KB2 (100464998): ribosomal protein S6 kinase, 70kDa, polypeptide 2 [K04688; EC 2.7.11.1]
  RPS6KB1 (100484786): ribosomal protein S6 kinase, 70kDa, polypeptide 1 [K04688; EC 2.7.11.1]
  RELA (100480158): transcription factor p65-like [K04735]
  IGF1R (100471374): insulin-like growth factor 1 receptor [K05087; EC 2.7.10.1]
  IGF1 (100473254): insulin-like growth factor 1 (somatomedin C) [K05459]
  CAMK4 (100473015): calcium/calmodulin-dependent protein kinase IV [K05869; EC 2.7.11.17]
  CREB1 (100477711): cyclic AMP-responsive element-binding protein 1-like [K05870]
  IRS2 (100477685): LOW QUALITY PROTEIN: insulin receptor substrate 2 [K07187]
  PRKAA1 (100470115): protein kinase, AMP-activated, alpha 1 catalytic subunit [K07198; EC 2.7.11.31]
  PRKAA2 (100481376): 5'-AMP-activated protein kinase catalytic subunit alpha-2-like [K07198; EC 2.7.11.31]
  PRKAB1 (100463656): 5'-AMP-activated protein kinase subunit beta-1 [K07199]
  PRKAB2 (100475764): 5'-AMP-activated protein kinase subunit beta-2 isoform X2 [K07199]
  PRKAG3 (100468143): 5'-AMP-activated protein kinase subunit gamma-3 isoform X1 [K07200]
  PRKAG1 (100474747): 5'-AMP-activated protein kinase subunit gamma-1 isoform X1 [K07200]
  PRKAG2 (100480315): 5'-AMP-activated protein kinase subunit gamma-2 isoform X1 [K07200]
  FOXO1 (100471182): LOW QUALITY PROTEIN: forkhead box protein O1 [K07201]
  PPARGC1A (100471439): peroxisome proliferator-activated receptor gamma coactivator 1-alpha [K07202]
  MTOR (100471122): mechanistic target of rapamycin (serine/threonine kinase) [K07203; EC 2.7.11.1]
  RPTOR (100478081): regulatory-associated protein of mTOR-like [K07204]
  EIF4EBP1 (100469745): eukaryotic translation initiation factor 4E-binding protein 1-like [K07205]
  TSC1 (100471530): tuberous sclerosis 1 [K07206]
  TSC2 (100465690): tuberin-like [K07207]
  RHEB (100465977): GTPase RhebL1-like [K07208]
  ADIPOQ (100481319): adiponectin isoform X2 [K07296]
  ADIPOR2 (100473600): adiponectin receptor protein 2 isoform X1 [K07297]
  ADIPOR1 (100481274): adiponectin receptor protein 1 isoform X1 [K07297]
  STK11 (100477412): serine/threonine kinase 11 [K07298; EC 2.7.11.1]
  CAMKK2 (100465808): calcium/calmodulin-dependent protein kinase kinase 2 isoform X1 [K07359; EC 2.7.11.17]
  KRAS (100483919): GTPase KRas-like [K07827]
  NRAS (100464196): GTPase NRas-like [K07828]
  ADCY1 (100472777): adenylate cyclase type 1-like [K08041; EC 4.6.1.1]
  ADCY2 (100473195): adenylate cyclase 2 (brain) [K08042; EC 4.6.1.1]
  ADCY3 (100471164): adenylate cyclase 8 (brain) [K08043; EC 4.6.1.1]
  ADCY4 (100471940): adenylate cyclase 4 [K08044; EC 4.6.1.1]
  ADCY5 (100482519): adenylate cyclase 5 [K08045; EC 4.6.1.1]
  ADCY6 (100476922): adenylate cyclase type 6 isoform X2 [K08046; EC 4.6.1.1]
  ADCY7 (100466965): adenylate cyclase type 7-like [K08047; EC 4.6.1.1]
  ADCY8 (100474121): adenylate cyclase 8 (brain) [K08048; EC 4.6.1.1]
  ADCY9 (100476495): adenylate cyclase 9 [K08049; EC 4.6.1.1]
  ATG13 (100472114): autophagy-related protein 13 isoform X4 [K08331]
  ATG5 (100474735): autophagy protein 5-like [K08339]
  PPARG (100482938): peroxisome proliferator-activated receptor gamma isoform X1 [K08530]
  APPL1 (100463883): DCC-interacting protein 13-alpha isoform X1 [K08733]
  CREB5 (100474261): cyclic AMP-responsive element-binding protein 5-like [K09047]
  CREB3L3 (100465448): cyclic AMP-responsive element-binding protein 3-like protein 3-like [K09048]
  CREB3L1 (100470867): cyclic AMP-responsive element-binding protein 3-like protein 1-like [K09048]
  CREB3 (100472104): cyclic AMP-responsive element-binding protein 3-like [K09048]
  CREB3L2 (100483482): cAMP responsive element binding protein 3-like 2 [K09048]
  CREB3L4 (100484531): cyclic AMP-responsive element-binding protein 3-like protein 4-like [K09048]
  ATF6B (100476017): activating transcription factor 6 beta [K09049]
  FOXO3 (100480992): forkhead box protein O3-like [K09408]
  SESN2 (100469808): sestrin 2 [K10141, K20394]
  SESN3 (100475423): sestrin 3 [K10141]
  SESN1 (100479326): sestrin-1-like [K10141]
  SIRT1 (100484328): LOW QUALITY PROTEIN: NAD-dependent protein deacetylase sirtuin-1 [K11411; EC 2.3.1.286]
  EHMT1 (100466861): euchromatic histone-lysine N-methyltransferase 1 [K11420; EC 2.1.1.355]
  EHMT2 (100468794): euchromatic histone-lysine N-methyltransferase 2 [K11420; EC 2.1.1.355]
  KL (100473623): klotho-like [K14756; EC 3.2.1.31]
  IRS1 (100477645): insulin receptor substrate 1 [K16172]
  AKT1S1 (109489401): proline-rich AKT1 substrate 1 [K16184]
  100467269: insulin receptor substrate 3 [K17445]
  IRS4 (105240373): LOW QUALITY PROTEIN: insulin receptor substrate 4 [K17446]
  RB1CC1 (100466043): RB1-inducible coiled-coil protein 1 isoform X1 [K17589]
  ATG101 (100477068): autophagy-related protein 101 [K19730]
  117798143: autophagy-related protein 101 [K19730]
  ULK1 (100470276): unc-51-like kinase 1 (C. elegans) [K21357; EC 2.7.11.1]
